# RNA processing > RNA modification > histidine-tRNA maturation

Organism: Phyllostachys edulis
Source: MapMan bin assignment (PLAZA 5.0)

RNA processing > RNA modification > histidine-tRNA maturation > histidine-tRNA guanylyltransferase (ICA) (2):
- PH02Gene12905
- PH02Gene21456

Identifier: 16.5.10
Parent bin: RNA processing > RNA modification
Child terms with annotated genes: RNA processing > RNA modification > histidine-tRNA maturation > histidine-tRNA guanylyltransferase (ICA) (2)
